# Phosphotransferase system (PTS) - Roseovarius mucosus
KEGG pathway rmm02060
Organism: Roseovarius mucosus (Prokaryotes > Bacteria > Alphaproteobacteria > Roseovarius)
The steps and any description are KEGG's general ones. This genome's genes are matched to them by orthology.
Only part of this genome's gene assignments is listed here.
Class: Environmental Information Processing > Membrane transport

The phosphoenolpyruvate (PEP)-dependent phosphotransferase system (PTS) is a major mechanism used by bacteria for uptake of carbohydrates, particularly hexoses, hexitols, and disaccharides, where the source of energy is from PEP. The PTS consists of two general components, enzyme I (EI) and histidine phosphocarrier protein (HPr), and of membrane-bound sugar specific permeases (enzymes II). Each enzyme II (EII) complex consists of one or two hydrophobic integral membrane domains (domains C and D) and two hydrophilic domains (domains A and B). EII complexes may exist as distinct proteins or as a single multidomain protein. The PTS catalyzes the uptake of carbohydrates and their conversion into their respective phosphoesters during transport. There are four successive phosphoryl transfers in the PTS. Initial autophosphorylation of EI, using PEP as a substrate, is followed by transfer of the phosphoryl group from EI to HPr. EIIA catalyzes the self-phosphoryl transfer from HPr after which the phosphoryl group is transferred to histidine or cysteine residues of EIIB. The sugar is transported through the membrane-bound EIIC and is phosphorylated by the appropriate sugar-specific EIIB.

Interactions and regulation (reference wiring, genes placed by orthology)
Key: -> activation, -| inhibition, => induced expression, =| repressed expression, --- binding, -+- dissociation, ..> indirect effect, -/- lost interaction, ... state change.
ptsO -> manX (phosphorylation)
manX is linked to D-Mannose 6-phosphate (relation type not given)
D-Mannose is linked to manX (relation type not given)
Nitrogen is linked to ptsN (relation type not given)

Genes
ptsO (ROSMUCSMR3_03243): phosphocarrier protein HPr [K02784]
manX (ROSMUCSMR3_03242): mannose PTS system EIIA component [K02793; EC 2.7.1.191]
ptsN (ROSMUCSMR3_02264): nitrogen PTS system EIIA component [K02806; EC 2.7.1.-]
ptsI (ROSMUCSMR3_01116): phosphotransferase system, enzyme I, PtsP [K08484; EC 2.7.3.9]
